Glycerophospholipid metabolism in Amycolatopsis antarctica

Class: Membrane lipid metabolism. Proteins placed by automatic annotation (unreviewed entries).

Member: glycerol-3-phosphate dehydrogenase [NAD(P)(+)] (EC 1.1.1.94); glycerol-3-phosphate dehydrogenase (NAD(+)) (EC 1.1.1.8). Genes: gpsA (CFN78_07250, A0A263D9B5)
  sn-glycerol 3-phosphate + NAD(+) = dihydroxyacetone phosphate + NADH + H(+) [RHEA:11092]
  sn-glycerol 3-phosphate + NADP(+) = dihydroxyacetone phosphate + NADPH + H(+) [RHEA:11096]
